Arginine and proline metabolism in Ornithinibacillus contaminans DSM 22953
Subsystem of EMBL GEMs Ornithinibacillus contaminans DSM 22953, a genome-scale metabolic model of Ornithinibacillus contaminans DSM 22953. It holds 24 reactions and 17 genes.
The model file names no subsystems; reactions are grouped by the subsystem or pathway that their identifiers have in BiGG, VMH, KEGG or MetaCyc, so a group may be only a fragment of its pathway.

reaction | equation | compartment | EC | gene rule | PMID
ADMDC: Adenosylmethionine decarboxylase | S-Adenosyl-L-methionine + H+ => S-Adenosylmethioninamine + CO2 | cytosol | 4.1.1.50 | WP_047982551.1 | -
SPMS: Spermidine synthase | S-Adenosylmethioninamine + Putrescine => 5-Methylthioadenosine + H+ + Spermidine | cytosol | 2.5.1.16 | WP_047982282.1 | -
MTAN: Methylthioadenosine nucleosidase | 5-Methylthioadenosine + H2O => 5-Methylthio-D-ribose + Adenine | cytosol | 3.2.2.9 | WP_047981421.1 | -
MTRK: 5-methylthioribose kinase | 5-Methylthio-D-ribose + ATP => ADP + H+ + 5-Methylthio-5-deoxy-D-ribose 1-phosphate | cytosol | 2.7.1.100 | - | -
MTRI: 5-methylthioribose-1-phosphate isomerase | 5-Methylthio-5-deoxy-D-ribose 1-phosphate <=> 5-Methylthio-5-deoxy-D-ribulose 1-phosphate | cytosol | 5.3.1.23 | - | -
MDRPD: 5-Methylthio-5-deoxy-D-ribulose 1-phosphate dehydratase | 5-Methylthio-5-deoxy-D-ribulose 1-phosphate => H2O + 2,3-diketo-5-methylthio-1-phosphopentane | cytosol | 4.2.1.109 | - | -
DKMPPD: 2,3-diketo-5-methylthio-1-phosphopentane degradation reaction | H2O + O2 + 2,3-diketo-5-methylthio-1-phosphopentane => Formate + 2 H+ + Phosphate + 2-keto-4-methylthiobutyrate | cytosol | - | - | -
UNK3: 2-keto-4-methylthiobutyrate transamination | L-Glutamate + 2-keto-4-methylthiobutyrate => 2-Oxoglutarate + L-Methionine | cytosol | 2.6.1.5, 2.6.1.57 | WP_047979550.1 | -
ABTA: 4-aminobutyrate transaminase | 4-Aminobutanoate + 2-Oxoglutarate => L-Glutamate + Succinic semialdehyde | cytosol | 2.6.1.19 | - | -
SSALx: Succinate-semialdehyde dehydrogenase (NAD) | H2O + NAD+ + Succinic semialdehyde => 2 H+ + NADH + Succinate | cytosol | 1.2.1.24 | WP_047980442.1 | -
SSALy: Succinate-semialdehyde dehydrogenase (NADP) | H2O + NADP+ + Succinic semialdehyde => 2 H+ + NADPH + Succinate | cytosol | 1.2.1.79 | WP_047980442.1 | -
ORNTA: Ornithine transaminase | 2-Oxoglutarate + Ornithine => L-Glutamate + L-Glutamate 5-semialdehyde | cytosol | 2.6.1.13 | WP_047982470.1 | -
G5SADs: L-glutamate 5-semialdehyde dehydratase (spontaneous) | L-Glutamate 5-semialdehyde => 1-Pyrroline-5-carboxylate + H+ + H2O | cytosol | - | none (spontaneous) | -
P5CD: 1-pyrroline-5-carboxylate dehydrogenase | 1-Pyrroline-5-carboxylate + 2 H2O + NAD+ => L-Glutamate + H+ + NADH | cytosol | 1.5.1.12 | WP_047979589.1 | -
P5CR: Pyrroline-5-carboxylate reductase | 1-Pyrroline-5-carboxylate + 2 H+ + NADPH => NADP+ + L-Proline | cytosol | 1.5.1.2 | WP_047982351.1 | -
PROD2: Proline dehydrogenase | FAD + L-Proline => 1-Pyrroline-5-carboxylate + FADH2 + H+ | cytosol | 1.5.99.8 | WP_047982746.1 | -
P5CRx: Pyrroline-5-carboxylate reductase(nadh) | 1-Pyrroline-5-carboxylate + 2 H+ + NADH => NAD+ + L-Proline | cytosol | 1.5.99.8 | WP_047982351.1 | -
PTRCTA: Putrescine Transaminase | 2-Oxoglutarate + Putrescine => 4-Aminobutanal + L-Glutamate | cytosol | 2.6.1.82 | - | -
ABUTD: Aminobutyraldehyde dehydrogenase | 4-Aminobutanal + H2O + NAD+ => 4-Aminobutanoate + 2 H+ + NADH | cytosol | 1.2.1.3 | WP_047979977.1 or WP_047980382.1 or WP_047982392.1 | -
AMPTASEPG: Aminopeptidase (pro-gly) | H2O + L-Prolinylglycine => Glycine + L-Proline | cytosol | - | WP_047979974.1 | -
ARGDC: Arginine decarboxylase | L-Arginine + H+ => Agmatine + CO2 | cytosol | 4.1.1.19 | WP_047982552.1 | -
AGMT: Agmatinase | Agmatine + H2O => Putrescine + Urea | cytosol | 3.5.3.11 | WP_047982281.1 | -
CBPS: Carbamoyl-phosphate synthase (glutamine-hydrolysing) | 2 ATP + L-Glutamine + H2O + Bicarbonate => 2 ADP + Carbamoyl phosphate + L-Glutamate + 2 H+ + Phosphate | cytosol | 6.3.5.5 | WP_047981331.1 and WP_047981332.1 | -
ORNDC: Ornithine Decarboxylase | H+ + Ornithine => CO2 + Putrescine | cytosol | 4.1.1.17 | WP_047982552.1 | -

Genes: WP_047979977.1, WP_047980382.1, WP_047982392.1, WP_047982551.1, WP_047982281.1, WP_047979974.1, WP_047982552.1, WP_047981331.1, WP_047981332.1, WP_047981421.1, WP_047982470.1, WP_047979589.1, WP_047982351.1, WP_047982746.1, WP_047982282.1, WP_047980442.1, WP_047979550.1